# Nutrient uptake > phosphorus assimilation > phosphate uptake

Organism: Coffea canephora
Source: MapMan bin assignment (PLAZA 5.0)

Nutrient uptake > phosphorus assimilation > phosphate uptake > phosphate transporter (PHT1) (9):
- Cc00_g27780
- Cc00_g28440
- Cc03_g05450
- Cc03_g05460
- Cc06_g07990
- Cc09_g02430
- Cc09_g04830
- Cc09_g04840
- Cc11_g03170

Nutrient uptake > phosphorus assimilation > phosphate uptake > phosphate transporter (PHO1) (6):
- Cc00_g16640
- Cc03_g05810
- Cc07_g03610
- Cc11_g04050
- Cc11_g10900
- Cc11_g10910

Nutrient uptake > phosphorus assimilation > phosphate uptake > phosphate transporter trafficking factor (PHF1) (1):
- Cc02_g10430

Identifier: 25.3.2
Parent bin: Nutrient uptake > phosphorus assimilation
Child terms with annotated genes: Nutrient uptake > phosphorus assimilation > phosphate uptake > phosphate transporter (PHT1) (9); Nutrient uptake > phosphorus assimilation > phosphate uptake > phosphate transporter (PHO1) (6); Nutrient uptake > phosphorus assimilation > phosphate uptake > phosphate transporter trafficking factor (PHF1) (1)
